Organism: Lupinus albus
Source: MapMan bin assignment (PLAZA 5.0)

Genes assigned to this bin (1):
- Lalb_Chr00c29g0408141

MapMan bin: Cellular respiration > oxidative phosphorylation > cytochrome c > CCM cytochrome c maturation system (system I) > CcmABC complex > integral membrane component CcmB
Identifier: 2.4.4.2.1.2
Parent bin: Cellular respiration > oxidative phosphorylation > cytochrome c > CCM cytochrome c maturation system (system I) > CcmABC complex
